A KEGG organism pathway
Organism: Desulfitobacterium dichloroeliminans (Prokaryotes > Bacteria > Clostridia > Desulfitobacterium)
Projected from a reference pathway through KEGG orthologs, so not all of it need apply to this organism.

Reactions:
- L-Tyrosine <=> 3-(4-Hydroxyphenyl)pyruvate. L-Tyrosine + 2-Oxoglutarate <=> 3-(4-Hydroxyphenyl)pyruvate + L-Glutamate (R00734, EC 2.6.1.1, 2.6.1.9). Catalysed by histidinol-phosphate aminotransferase: Desdi_1236; aspartate aminotransferase: Desdi_1565.
- L-Tyrosine <=> Phenol. L-Tyrosine + H2O <=> Phenol + Pyruvate + Ammonia (R00728, EC 4.1.99.2). Catalysed by tyrosine phenol-lyase: Desdi_0330.
- 3,4-Dihydroxyphenylethyleneglycol <=> 3,4-Dihydroxymandelaldehyde. 3,4-Dihydroxyphenylethyleneglycol + NAD+ <=> 3,4-Dihydroxymandelaldehyde + NADH + H+ (R04880, EC 1.1.1.1). Catalysed by S-(hydroxymethyl)glutathione dehydrogenase / alcohol dehydrogenase: Desdi_2924; alcohol dehydrogenase, propanol-preferring: Desdi_1621.

The pathway described above: Tyrosine metabolism - Desulfitobacterium dichloroeliminans
KEGG pathway ddl00350
Class: Metabolism > Amino acid metabolism
